Carbohydrate-active enzymes of one genome, by CAZy family (locus or protein name [GenBank protein]).
Glycoside Hydrolases (GH) in 17 proteins; GlycosylTransferases (GT) in 24 proteins; Carbohydrate Esterases (CE) in 3 proteins; Carbohydrate-Binding Modules (CBM) in 6 proteins

GH3
  ACLN6O_02505 (NagZ) [XXC75108.1]
GH23
  ACLN6O_15510 [XXC74187.1]
  ACLN6O_13870 [XXC73891.1]
  ACLN6O_10685 [XXC73289.1]
  ACLN6O_13855 [XXC73888.1]
  ACLN6O_05290 [XXC75621.1]
  ACLN6O_01005 [XXC74829.1]
GH23+CBM50+CBM50+CBM50+CBM50+CBM50+CBM50+CBM50+CBM50
  ACLN6O_05475 [XXC75653.1]
GH24
  ACLN6O_18570 [XXC76488.1]
GH25
  ACLN6O_01055 [XXC74838.1]
GH103
  ACLN6O_17940 [XXC74631.1]
  ACLN6O_12360 (MltB) [XXC73607.1]
GH108
  ACLN6O_06320 [XXC75808.1]
  ACLN6O_05335 [XXC75630.1]
  ACLN6O_10645 [XXC73281.1]
GT2
  ACLN6O_04515 (PgaC) [XXC75472.1]
  ACLN6O_02605 [XXC75127.1]
  ACLN6O_15115 [XXC74121.1]
  ACLN6O_11890 [XXC73522.1]
  ACLN6O_11550 (PgaC) [XXC73457.1]
  ACLN6O_13695 [XXC73858.1]
  ACLN6O_13175 [XXC73760.1]
GT4
  ACLN6O_02195 [XXC75049.1]
  ACLN6O_00370 [XXC74717.1]
  ACLN6O_02515 [XXC76338.1]
  ACLN6O_15110 [XXC74120.1]
  ACLN6O_00350 [XXC74713.1]
GT19
  ACLN6O_08630 (LpxB) [XXC76245.1]
GT20
  ACLN6O_03825 [XXC75346.1]
GT25
  ACLN6O_15100 [XXC74118.1]
GT28
  ACLN6O_17210 (MurG) [XXC74500.1]
GT30
  ACLN6O_17090 [XXC74476.1]
GT32
  ACLN6O_15090 [XXC76424.1]
GT51
  ACLN6O_04760 (MtgA) [XXC75518.1]
  ACLN6O_12185 (MrcB) [XXC73576.1]
  ACLN6O_16385 (PonA) [XXC74348.1]
GT119
  ACLN6O_12355 (RodA) [XXC73606.1]
  ACLN6O_01280 (FtsW) [XXC74882.1]
GTnc
  ACLN6O_00335 [XXC74710.1]
CE4
  ACLN6O_17285 (PuuE) [XXC74514.1]
CE4+GH153
  ACLN6O_04510 (PgaB) [XXC75471.1]
CE11
  ACLN6O_17180 (LpxC) [XXC74494.1]
CBM50
  ACLN6O_12890 [XXC73704.1]
  ACLN6O_18380 [XXC76450.1]
  ACLN6O_00935 [XXC74822.1]
  ACLN6O_03910 (LysM) [XXC75363.1]
CBM50+GH19
  ACLN6O_17380 [XXC74530.1]

This is Acinetobacter sp. PVC-6A.